Organism: Aegilops tauschii
Source: MapMan bin assignment (PLAZA 5.0)

Genes assigned to this bin (2):
- AET6Gv20379100
- AET6Gv20973600

MapMan bin: Protein homeostasis > ubiquitin-proteasome system > ubiquitin-fold protein deconjugation > RUB deconjugation > deneddylase activities > hydrolase (UCH1/2)
Identifier: 19.2.3.3.2.1
Parent bin: Protein homeostasis > ubiquitin-proteasome system > ubiquitin-fold protein deconjugation > RUB deconjugation > deneddylase activities
